D-ribose degradation in Aegilops tauschii subsp. strangulata

Class: Carbohydrate metabolism. Proteins placed by automatic annotation (unreviewed entries).

Sub-pathway: D-ribose 5-phosphate from beta-D-ribopyranose
Step 2 of 2: ribokinase (EC 2.7.1.15). Genes: AET3Gv20590400 (A0A453F6T0)
  D-ribose + ATP = D-ribose 5-phosphate + ADP + H(+) [RHEA:13697]
